MapMan bin: Cell cycle organisation > mitosis and meiosis > meiotic recombination > meiotic initiation
Species: Vaccinium macrocarpon
Database: MapMan bin assignment (PLAZA 5.0)
Identifier: 13.3.5.1
Parent bin: Cell cycle organisation > mitosis and meiosis > meiotic recombination
Child terms with annotated genes: Cell cycle organisation > mitosis and meiosis > meiotic recombination > meiotic initiation > regulatory protein (DYAD/SWI1) (2); Cell cycle organisation > mitosis and meiosis > meiotic recombination > meiotic initiation > transcription factor (MMD1/DUET) (1); Cell cycle organisation > mitosis and meiosis > meiotic recombination > meiotic initiation > homolog pairing factor (ASY1) (1); Cell cycle organisation > mitosis and meiosis > meiotic recombination > meiotic initiation > chromosome axis protein (ASY3) (1)

Cell cycle organisation > mitosis and meiosis > meiotic recombination > meiotic initiation > regulatory protein (DYAD/SWI1) (2):
vmacro06820, vmacro09917

Cell cycle organisation > mitosis and meiosis > meiotic recombination > meiotic initiation > transcription factor (MMD1/DUET) (1):
- vmacro20635

Cell cycle organisation > mitosis and meiosis > meiotic recombination > meiotic initiation > homolog pairing factor (ASY1) (1):
vmacro01062

Cell cycle organisation > mitosis and meiosis > meiotic recombination > meiotic initiation > chromosome axis protein (ASY3) (1):
- vmacro08149
